Organism: Mus musculus

Inferred computationally, by protein orthology, from the curated human pathway; names of forms and residue numbers follow that pathway's proteins.

Steps (the source gives no order):

1. E2F8 forms homodimers
Reaction: 2 E2F8 → E2F8 homodimer
Takes place in: nucleoplasm
Where:
  E2F8 homodimer = complex of 2 E2F8
Evidence (PubMed): 15722552, 18194653, 18202719

2. Inactivation of Cyclin A:Cdk2 complexes by p27/p21
Reaction: CCNA:CDK2 + p21,p27 → Cyclin A:Cdk2:p21/p27 complex
Takes place in: nucleoplasm
Catalyst: p21,p27, cyclin-dependent protein serine/threonine kinase inhibitor activity
Where:
  CCNA:CDK2 = complex of CDK2, CCNA
  CCNA = any of CCNA1, CCNA2
  p21,p27 = any of CDKN1A, CDKN1B
  Cyclin A:Cdk2:p21/p27 complex = complex of CCNA:CDK2, p21,p27
Evidence (PubMed): 7624798, 8242751, 10323868
Follows, from another pathway: Translocation of p21 to the nucleus; Translocation of p27 to the nucleoplasm; Translocation of Cyclin A:Cdk2 complexes to the nucleus
Leads on, in another pathway, to: CDKN1A (p21) prevents association of Cyclin A:Cdk2 with Cdh1; Cyclin E/A:Cdk2-mediated phosphorylation of p27/p21; Cyclin A:Cdk2 mediated phosphorylation of p27/p21

3. Inactivation of Cyclin E:Cdk2 complexes by p27/p21
Reaction: CCNE:CDK2 + p21,p27 → Cyclin E:CDK2:CDKN1A,CDKN1B
Takes place in: nucleoplasm
Catalyst: p21,p27, cyclin-dependent protein serine/threonine kinase inhibitor activity
Where:
  CCNE:CDK2 = complex of CDK2, Cyclin E
  Cyclin E = any of CCNE2, CCNE1
  Cyclin E:CDK2:CDKN1A,CDKN1B = complex of CCNE:CDK2, p21,p27
Evidence (PubMed): 8242751, 16600864, 10323868, 16262255
Follows, from another pathway: Translocation of Cyclin E:Cdk2 complex to the nucleus; Translocation of p21 to the nucleus; Translocation of p27 to the nucleoplasm; Dephosphorylation of Cyclin E:Cdk2 complexes by Cdc25A
Leads on, in another pathway, to: Cyclin E/A:Cdk2-mediated phosphorylation of p27/p21

4. E2F7 forms homodimers
Reaction: 2 E2F7 → E2F7 homodimer
Takes place in: nucleoplasm
Where:
  E2F7 homodimer = complex of 2 E2F7
Evidence (PubMed): 14633988, 15133492, 18194653

5. E2F7 binds E2F8
Reaction: E2F8 + E2F7 → E2F7:E2F8
Takes place in: nucleoplasm
Where:
  E2F7:E2F8 = complex of E2F8, E2F7
Evidence (PubMed): 18194653, 18202719

Genes (9): Ccna1, Ccna2, Ccne1, Ccne2, Cdk2, Cdkn1a, Cdkn1b, E2f7, E2f8

Name of the pathway: TP53 Regulates Transcription of Genes Involved in G1 Cell Cycle Arrest
Reactome R-MMU-6804116

Parent pathway: TP53 Regulates Transcription of Cell Cycle Genes

Evidence (PubMed): 22172947, 8242751, 20817677, 8242752, 22802529, 12692263, 10891498, 9780002, 22802528, 11812999, 17719541